L-tryptophan biosynthesis in Marinobacter subterrani

Class: Amino-acid biosynthesis. Proteins placed by automatic annotation (unreviewed entries).

Sub-pathway: L-tryptophan from chorismate
Step 1 of 5: anthranilate synthase (EC 4.1.3.27). Genes: trpE (Msub_12782, A0A0J7JDN0)
  chorismate + L-glutamine = anthranilate + pyruvate + L-glutamate + H(+) [RHEA:21732]
Step 2 of 5: anthranilate phosphoribosyltransferase (EC 2.4.2.18). Genes: trpD (Msub_12784, A0A0J7M6N9)
  N-(5-phospho-beta-D-ribosyl)anthranilate + diphosphate = 5-phospho-alpha-D-ribose 1-diphosphate + anthranilate [RHEA:11768]
Step 3 of 5: phosphoribosylanthranilate isomerase (EC 5.3.1.24). Genes: trpF (Msub_10719, A0A0J7J976)
  N-(5-phospho-beta-D-ribosyl)anthranilate = 1-(2-carboxyphenylamino)-1-deoxy-D-ribulose 5-phosphate [RHEA:21540]
Step 4 of 5: indole-3-glycerol-phosphate synthase (EC 4.1.1.48). Genes: trpC (Msub_12785, A0A0J7JFS5)
  1-(2-carboxyphenylamino)-1-deoxy-D-ribulose 5-phosphate + H(+) = (1S,2R)-1-C-(indol-3-yl)glycerol 3-phosphate + CO2 + H2O [RHEA:23476]
Step 5 of 5: tryptophan synthase (EC 4.2.1.20). Genes: trpB (Msub_10718, A0A0J7J7Q5), trpA (Msub_10717, A0A0J7J8L9)
  (1S,2R)-1-C-(indol-3-yl)glycerol 3-phosphate + L-serine = D-glyceraldehyde 3-phosphate + L-tryptophan + H2O [RHEA:10532]
